Isopentenyl diphosphate biosynthesis via mevalonate pathway in Bifidobacterium tibiigranuli

Class: Isoprenoid biosynthesis. Proteins placed by automatic annotation (unreviewed entries).

Other members. Genes: mvk (DDE84_02355, A0A5N6S0Y4)
